Fatty acid biosynthesis - Bradyrhizobium dasycarpae
KEGG pathway bdy00061
Organism: Bradyrhizobium dasycarpae (Prokaryotes > Bacteria > Alphaproteobacteria > Bradyrhizobium)
The steps and any description are KEGG's general ones. This genome's genes are matched to them by orthology.
Only part of this genome's gene assignments is listed here.
Class: Metabolism > Lipid metabolism

[Reactions]
* Acetyl-[acyl-carrier protein] + Malonyl-[acyl-carrier protein] => Acetoacetyl-[acp]. Acetyl-[acyl-carrier protein] + Malonyl-[acyl-carrier protein] <=> Acetoacetyl-[acp] + CO2 + Acyl-carrier protein (R04355, EC 2.3.1.41). Catalysed by 3-oxoacyl-[acyl-carrier-protein] synthase I: fabB (ACETMP_24410).
* (3R)-3-Hydroxybutanoyl-[acyl-carrier protein] <=> But-2-enoyl-[acyl-carrier protein]. (3R)-3-Hydroxybutanoyl-[acyl-carrier protein] <=> But-2-enoyl-[acyl-carrier protein] + H2O (R04428, EC 4.2.1.59). Catalysed by 3-hydroxyacyl-[acyl-carrier protein] dehydratase / trans-2-decenoyl-[acyl-carrier protein] isomerase: fabA (ACETMP_24405).
* But-2-enoyl-[acyl-carrier protein] <=> Butyryl-[acp]. Butyryl-[acp] + NAD+ <=> But-2-enoyl-[acyl-carrier protein] + NADH + H+ (R04429, EC 1.3.1.9). Catalysed by enoyl-[acyl-carrier protein] reductase I: fabI (ACETMP_14500), fabI (ACETMP_24415).
* But-2-enoyl-[acyl-carrier protein] <=> Butyryl-[acp]. Butyryl-[acp] + NADP+ <=> But-2-enoyl-[acyl-carrier protein] + NADPH + H+ (R04430, EC 1.3.1.10). Catalysed by enoyl-[acyl-carrier protein] reductase I: fabI.
* Butyryl-[acp] + Malonyl-[acyl-carrier protein] => 3-Oxohexanoyl-[acp]. Butyryl-[acp] + Malonyl-[acyl-carrier protein] <=> 3-Oxohexanoyl-[acp] + CO2 + Acyl-carrier protein (R04952, EC 2.3.1.41). Catalysed by 3-oxoacyl-[acyl-carrier-protein] synthase I: fabB.
* (3R)-3-Hydroxyhexanoyl-[acyl-carrier protein] <=> trans-Hex-2-enoyl-[acp]. (3R)-3-Hydroxyhexanoyl-[acyl-carrier protein] <=> trans-Hex-2-enoyl-[acp] + H2O (R04954, EC 4.2.1.59). Catalysed by 3-hydroxyacyl-[acyl-carrier protein] dehydratase / trans-2-decenoyl-[acyl-carrier protein] isomerase: fabA.
* trans-Hex-2-enoyl-[acp] <=> Hexanoyl-[acp]. Hexanoyl-[acp] + NAD+ <=> trans-Hex-2-enoyl-[acp] + NADH + H+ (R04955, EC 1.3.1.9). Catalysed by enoyl-[acyl-carrier protein] reductase I: fabI.
* trans-Hex-2-enoyl-[acp] <=> Hexanoyl-[acp]. Hexanoyl-[acp] + NADP+ <=> trans-Hex-2-enoyl-[acp] + NADPH + H+ (R04956, EC 1.3.1.10). Catalysed by enoyl-[acyl-carrier protein] reductase I: fabI.
* Hexanoyl-[acp] + Malonyl-[acyl-carrier protein] => 3-Oxooctanoyl-[acp]. Hexanoyl-[acp] + Malonyl-[acyl-carrier protein] <=> 3-Oxooctanoyl-[acp] + CO2 + Acyl-carrier protein (R04957, EC 2.3.1.41). Catalysed by 3-oxoacyl-[acyl-carrier-protein] synthase I: fabB.
* (3R)-3-Hydroxyoctanoyl-[acyl-carrier protein] <=> trans-Oct-2-enoyl-[acp]. (3R)-3-Hydroxyoctanoyl-[acyl-carrier protein] <=> trans-Oct-2-enoyl-[acp] + H2O (R04537, EC 4.2.1.59). Catalysed by 3-hydroxyacyl-[acyl-carrier protein] dehydratase / trans-2-decenoyl-[acyl-carrier protein] isomerase: fabA.
* trans-Oct-2-enoyl-[acp] <=> Octanoyl-[acp]. Octanoyl-[acp] + NAD+ <=> trans-Oct-2-enoyl-[acp] + NADH + H+ (R04958, EC 1.3.1.9). Catalysed by enoyl-[acyl-carrier protein] reductase I: fabI.
* trans-Oct-2-enoyl-[acp] <=> Octanoyl-[acp]. Octanoyl-[acp] + NADP+ <=> trans-Oct-2-enoyl-[acp] + NADPH + H+ (R04959, EC 1.3.1.10). Catalysed by enoyl-[acyl-carrier protein] reductase I: fabI.
* Octanoyl-[acp] + Malonyl-[acyl-carrier protein] => 3-Oxodecanoyl-[acp]. Octanoyl-[acp] + Malonyl-[acyl-carrier protein] <=> 3-Oxodecanoyl-[acp] + CO2 + Acyl-carrier protein (R04960, EC 2.3.1.41). Catalysed by 3-oxoacyl-[acyl-carrier-protein] synthase I: fabB.
* (3R)-3-Hydroxydecanoyl-[acyl-carrier protein] <=> trans-Dec-2-enoyl-[acp]. (3R)-3-Hydroxydecanoyl-[acyl-carrier protein] <=> trans-Dec-2-enoyl-[acp] + H2O (R04535, EC 4.2.1.59). Catalysed by 3-hydroxyacyl-[acyl-carrier protein] dehydratase / trans-2-decenoyl-[acyl-carrier protein] isomerase: fabA.
* trans-Dec-2-enoyl-[acp] <=> Decanoyl-[acp]. Decanoyl-[acp] + NAD+ <=> trans-Dec-2-enoyl-[acp] + NADH + H+ (R04961, EC 1.3.1.9). Catalysed by enoyl-[acyl-carrier protein] reductase I: fabI.
* trans-Dec-2-enoyl-[acp] <=> Decanoyl-[acp]. Decanoyl-[acp] + NADP+ <=> trans-Dec-2-enoyl-[acp] + NADPH + H+ (R04962, EC 1.3.1.10). Catalysed by enoyl-[acyl-carrier protein] reductase I: fabI.
* Decanoyl-[acp] + Malonyl-[acyl-carrier protein] => 3-Oxododecanoyl-[acp]. Decanoyl-[acp] + Malonyl-[acyl-carrier protein] <=> 3-Oxododecanoyl-[acp] + CO2 + Acyl-carrier protein (R04963, EC 2.3.1.41). Catalysed by 3-oxoacyl-[acyl-carrier-protein] synthase I: fabB.
* (3R)-3-Hydroxydodecanoyl-[acyl-carrier protein] <=> trans-Dodec-2-enoyl-[acp]. (3R)-3-Hydroxydodecanoyl-[acyl-carrier protein] <=> trans-Dodec-2-enoyl-[acp] + H2O (R04965, EC 4.2.1.59). Catalysed by 3-hydroxyacyl-[acyl-carrier protein] dehydratase / trans-2-decenoyl-[acyl-carrier protein] isomerase: fabA.
* trans-Dodec-2-enoyl-[acp] <=> Dodecanoyl-[acyl-carrier protein]. Dodecanoyl-[acyl-carrier protein] + NAD+ <=> trans-Dodec-2-enoyl-[acp] + NADH + H+ (R04724, EC 1.3.1.9). Catalysed by enoyl-[acyl-carrier protein] reductase I: fabI.
* trans-Dodec-2-enoyl-[acp] <=> Dodecanoyl-[acyl-carrier protein]. Dodecanoyl-[acyl-carrier protein] + NADP+ <=> trans-Dodec-2-enoyl-[acp] + NADPH + H+ (R04725, EC 1.3.1.10). Catalysed by enoyl-[acyl-carrier protein] reductase I: fabI.
* Dodecanoyl-[acyl-carrier protein] + Malonyl-[acyl-carrier protein] => 3-Oxotetradecanoyl-[acp]. Dodecanoyl-[acyl-carrier protein] + Malonyl-[acyl-carrier protein] <=> 3-Oxotetradecanoyl-[acp] + CO2 + Acyl-carrier protein (R04726, EC 2.3.1.41). Catalysed by 3-oxoacyl-[acyl-carrier-protein] synthase I: fabB.
* (3R)-3-Hydroxytetradecanoyl-[acyl-carrier protein] <=> trans-Tetradec-2-enoyl-[acp]. (3R)-3-Hydroxytetradecanoyl-[acyl-carrier protein] <=> trans-Tetradec-2-enoyl-[acp] + H2O (R04568, EC 4.2.1.59). Catalysed by 3-hydroxyacyl-[acyl-carrier protein] dehydratase / trans-2-decenoyl-[acyl-carrier protein] isomerase: fabA.
* trans-Tetradec-2-enoyl-[acp] <=> Tetradecanoyl-[acp]. Tetradecanoyl-[acp] + NAD+ <=> trans-Tetradec-2-enoyl-[acp] + NADH + H+ (R04966, EC 1.3.1.9). Catalysed by enoyl-[acyl-carrier protein] reductase I: fabI.
* trans-Tetradec-2-enoyl-[acp] <=> Tetradecanoyl-[acp]. Tetradecanoyl-[acp] + NADP+ <=> trans-Tetradec-2-enoyl-[acp] + NADPH + H+ (R04967, EC 1.3.1.10). Catalysed by enoyl-[acyl-carrier protein] reductase I: fabI.
* Tetradecanoyl-[acp] + Malonyl-[acyl-carrier protein] => 3-Oxohexadecanoyl-[acp]. Tetradecanoyl-[acp] + Malonyl-[acyl-carrier protein] <=> 3-Oxohexadecanoyl-[acp] + CO2 + Acyl-carrier protein (R04968, EC 2.3.1.41). Catalysed by 3-oxoacyl-[acyl-carrier-protein] synthase I: fabB.
* (3R)-3-Hydroxypalmitoyl-[acyl-carrier protein] <=> trans-Hexadec-2-enoyl-[acp]. (3R)-3-Hydroxypalmitoyl-[acyl-carrier protein] <=> trans-Hexadec-2-enoyl-[acp] + H2O (R04544, EC 4.2.1.59). Catalysed by 3-hydroxyacyl-[acyl-carrier protein] dehydratase / trans-2-decenoyl-[acyl-carrier protein] isomerase: fabA.
* trans-Hexadec-2-enoyl-[acp] <=> Hexadecanoyl-[acp]. Hexadecanoyl-[acp] + NAD+ <=> trans-Hexadec-2-enoyl-[acp] + NADH + H+ (R04969, EC 1.3.1.9). Catalysed by enoyl-[acyl-carrier protein] reductase I: fabI.
* trans-Hexadec-2-enoyl-[acp] <=> Hexadecanoyl-[acp]. Hexadecanoyl-[acp] + NADP+ <=> trans-Hexadec-2-enoyl-[acp] + NADPH + H+ (R04970, EC 1.3.1.10). Catalysed by enoyl-[acyl-carrier protein] reductase I: fabI.
* Acetyl-CoA <=> Malonyl-CoA. ATP + Acetyl-CoA + HCO3- <=> ADP + Orthophosphate + Malonyl-CoA (R00742, EC 6.4.1.2). Catalysed by acetyl-CoA carboxylase, biotin carboxylase subunit: accC (ACETMP_05305); acetyl-CoA carboxylase carboxyl transferase subunit beta: accD (ACETMP_24290).
* Acyl-[acyl-carrier protein] + Malonyl-[acyl-carrier protein] => 3-Oxoacyl-[acyl-carrier protein]. Acyl-[acyl-carrier protein] + Malonyl-[acyl-carrier protein] <=> 3-Oxoacyl-[acyl-carrier protein] + CO2 + Acyl-carrier protein (R02768, EC 2.3.1.41). Catalysed by 3-oxoacyl-[acyl-carrier-protein] synthase I: fabB.
* (3R)-3-Hydroxyacyl-[acyl-carrier protein] <=> trans-2,3-Dehydroacyl-[acyl-carrier protein]. (3R)-3-Hydroxyacyl-[acyl-carrier protein] <=> trans-2,3-Dehydroacyl-[acyl-carrier protein] + H2O (R10208, EC 4.2.1.59). Catalysed by 3-hydroxyacyl-[acyl-carrier protein] dehydratase / trans-2-decenoyl-[acyl-carrier protein] isomerase: fabA.
* trans-2,3-Dehydroacyl-[acyl-carrier protein] <=> Acyl-[acyl-carrier protein]. Acyl-[acyl-carrier protein] + NAD+ <=> trans-2,3-Dehydroacyl-[acyl-carrier protein] + NADH + H+ (R01403, EC 1.3.1.9). Catalysed by enoyl-[acyl-carrier protein] reductase I: fabI.
* trans-2,3-Dehydroacyl-[acyl-carrier protein] <=> Acyl-[acyl-carrier protein]. Acyl-[acyl-carrier protein] + NADP+ <=> trans-2,3-Dehydroacyl-[acyl-carrier protein] + NADPH + H+ (R01404, EC 1.3.1.10). Catalysed by enoyl-[acyl-carrier protein] reductase I: fabI.
* Hexadecanoyl-[acp] + Malonyl-[acyl-carrier protein] => 3-Oxostearoyl-[acp]. Hexadecanoyl-[acp] + Malonyl-[acyl-carrier protein] <=> 3-Oxostearoyl-[acp] + Acyl-carrier protein + CO2 (R07762, EC 2.3.1.41). Catalysed by 3-oxoacyl-[acyl-carrier-protein] synthase I: fabB.
* (2E)-Octadecenoyl-[acp] <=> Octadecanoyl-[acyl-carrier protein]. (2E)-Octadecenoyl-[acp] + NADH + H+ <=> Octadecanoyl-[acyl-carrier protein] + NAD+ (R07765, EC 1.3.1.9). Catalysed by enoyl-[acyl-carrier protein] reductase I: fabI.
* trans-Dec-2-enoyl-[acp] <=> cis-Dec-3-enoyl-[acp] (R07639, EC 5.3.3.14). Catalysed by 3-hydroxyacyl-[acyl-carrier protein] dehydratase / trans-2-decenoyl-[acyl-carrier protein] isomerase: fabA.
